One subsystem of EMBL GEMs Mycobacterium mucogenicum CSUR P2099, a genome-scale metabolic model of Mycobacterium mucogenicum CSUR P2099: 8 reactions and 7 genes.
The model file names no subsystems; reactions are grouped by the subsystem or pathway that their identifiers have in BiGG, VMH, KEGG or MetaCyc, so a group may be only a fragment of its pathway.

1. Isocitrate lyase, EC 4.1.3.1
   Isocitrate -> Glyoxylate + Succinate  (cytosol)
   Genes: aceA

2. Malate synthase, EC 2.3.3.9
   Acetyl-CoA + Glyoxylate + H2O -> CoA + H+ + L-Malate  (cytosol)
   Genes: BN2644_RS28745

3. Malic enzyme (NAD), EC 1.1.1.39
   L-Malate + NAD+ -> CO2 + NADH + Pyruvate  (cytosol)
   Genes: BN2644_RS08695

4. Malic enzyme (NADP), EC 1.1.1.40
   L-Malate + NADP+ -> CO2 + NADPH + Pyruvate  (cytosol)
   Genes: BN2644_RS08695

5. Inorganic diphosphatase, EC 3.6.1.1
   H2O + Diphosphate -> H+ + 2 Phosphate  (cytosol)
   Genes: BN2644_RS20460 or BN2644_RS18460

6. Inorganic triphosphatase, EC 3.6.1.25
   H2O + Inorganic triphosphate -> H+ + Phosphate + Diphosphate  (cytosol)
   Genes: BN2644_RS20460

7. Phosphoenolpyruvate carboxylase, EC 4.1.1.31
   CO2 + H2O + Phosphoenolpyruvate -> H+ + Oxaloacetate + Phosphate  (cytosol)
   Genes: ppc

8. Phosphoenolpyruvate carboxykinase, EC 4.1.1.49
   ATP + Oxaloacetate -> ADP + CO2 + Phosphoenolpyruvate  (cytosol)
   Genes: BN2644_RS13955

Genes: aceA, BN2644_RS28745, BN2644_RS08695, BN2644_RS20460, BN2644_RS18460, ppc, BN2644_RS13955

Subsystem: Anaplerotic Reactions